Organism: Chloracidobacterium thermophilum B. Proteins placed by automatic annotation (unreviewed entries).

Sub-pathway: acetyl-CoA from acetate
Step 1 of 2: acetate kinase (EC 2.7.2.1). Genes: ackA (Cabther_B0746, G2LL67)
  acetate + ATP = acetyl phosphate + ADP [RHEA:11352]

Pathway: acetyl-CoA biosynthesis (metabolic intermediate biosynthesis) in Chloracidobacterium thermophilum B.
